Nucleotide metabolism > purines > GMP biosynthesis > GMP synthetase (GMPS)
Lolium perenne, MapMan bin assignment (PLAZA 5.0)

Identifier: 6.1.2.3
Parent bin: Nucleotide metabolism > purines > GMP biosynthesis

Genes assigned to this bin (1):
- V3.Lp_chr3_0G468
